A KEGG organism pathway
Organism: Mammaliicoccus fleurettii (Prokaryotes > Bacteria > Bacilli > Mammaliicoccus)
Projected from a reference pathway through KEGG orthologs, so not all of it need apply to this organism.

Reactions
* 1D-myo-Inositol 3-phosphate => myo-Inositol. 1D-myo-Inositol 3-phosphate + H2O <=> myo-Inositol + Orthophosphate (R01187, EC 3.1.3.25). Catalysed by myo-inositol-1(or 4)-monophosphatase: FOB90_05095, FOB90_11300.
* 1-Phosphatidyl-D-myo-inositol => Inositol 1-phosphate. 1-Phosphatidyl-D-myo-inositol + H2O <=> Inositol 1-phosphate + 1,2-Diacyl-sn-glycerol (R03332, EC 3.1.4.3). Catalysed by phospholipase C: sph (FOB90_08000).
* Inositol 1-phosphate => myo-Inositol. Inositol 1-phosphate + H2O <=> myo-Inositol + Orthophosphate (R01185, EC 3.1.3.25). Catalysed by myo-inositol-1(or 4)-monophosphatase: FOB90_05095, FOB90_11300.
* Glycerone phosphate => D-Glyceraldehyde 3-phosphate. D-Glyceraldehyde 3-phosphate <=> Glycerone phosphate (R01015, EC 5.3.1.1). Catalysed by triosephosphate isomerase (TIM): FOB90_10145.
* myo-Inositol 4-phosphate => myo-Inositol. myo-Inositol 4-phosphate + H2O <=> myo-Inositol + Orthophosphate (R01186, EC 3.1.3.25). Catalysed by myo-inositol-1(or 4)-monophosphatase: FOB90_05095, FOB90_11300.

Name of this pathway: Inositol phosphate metabolism - Mammaliicoccus fleurettii
KEGG pathway sff00562
Class: Metabolism > Carbohydrate metabolism
